A KEGG organism pathway
Organism: Rubellicoccus peritrichatus (Prokaryotes > Bacteria > Verrucomicrobiota > Rubellicoccus)
Genes are placed on KEGG's reference pathway by orthology. The organism may not use every step.

## Reaction sequence 1 (genes listed for only part of it)
1. GTP => Formamidopyrimidine nucleoside triphosphate. GTP + H2O <=> Formamidopyrimidine nucleoside triphosphate (R00428, EC 3.5.4.16). Catalysed by GTP cyclohydrolase IB: folE2 (RZN69_12450).
2. Formamidopyrimidine nucleoside triphosphate => 2,5-Diaminopyrimidine nucleoside triphosphate. Formamidopyrimidine nucleoside triphosphate + H2O <=> 2,5-Diaminopyrimidine nucleoside triphosphate + Formate (R05046, EC 3.5.4.16). Catalysed by GTP cyclohydrolase IB: folE2.
3. 2,5-Diaminopyrimidine nucleoside triphosphate <=> 2,5-Diamino-6-(5'-triphosphoryl-3',4'-trihydroxy-2'-oxopentyl)-amino-4-oxopyrimidine (R05048, EC 3.5.4.16). Catalysed by GTP cyclohydrolase IB: folE2.
4. 2,5-Diamino-6-(5'-triphosphoryl-3',4'-trihydroxy-2'-oxopentyl)-amino-4-oxopyrimidine => 7,8-Dihydroneopterin 3'-triphosphate. 7,8-Dihydroneopterin 3'-triphosphate + H2O <=> 2,5-Diamino-6-(5'-triphosphoryl-3',4'-trihydroxy-2'-oxopentyl)-amino-4-oxopyrimidine (R04639, EC 3.5.4.16). Catalysed by GTP cyclohydrolase IB: folE2.
5. 7,8-Dihydroneopterin 3'-triphosphate => Dihydroneopterin phosphate. Reaction R04638. No gene is listed for this step.
6. Dihydroneopterin phosphate => 7,8-Dihydroneopterin. Reaction R04621. No gene is listed for this step.
- Alternative to steps 5-6: 7,8-Dihydroneopterin 3'-triphosphate => 7,8-Dihydroneopterin. 7,8-Dihydroneopterin 3'-triphosphate + 3 H2O <=> 7,8-Dihydroneopterin + 3 Orthophosphate (R04620, EC 3.1.3.1). Catalysed by alkaline phosphatase: RZN69_07785; alkaline phosphatase D: family, RZN69_21470.
7. 7,8-Dihydroneopterin => 6-(Hydroxymethyl)-7,8-dihydropterin. 7,8-Dihydroneopterin <=> Glycolaldehyde + 6-(Hydroxymethyl)-7,8-dihydropterin (R03504, EC 4.1.2.25). Catalysed by 7,8-dihydroneopterin aldolase/epimerase/oxygenase: folB (RZN69_21290).
8. 6-(Hydroxymethyl)-7,8-dihydropterin => 6-Hydroxymethyl-7,8-dihydropterin diphosphate. ATP + 6-(Hydroxymethyl)-7,8-dihydropterin <=> AMP + 6-Hydroxymethyl-7,8-dihydropterin diphosphate (R03503, EC 2.7.6.3). Catalysed by 2-amino-4-hydroxy-6-hydroxymethyldihydropteridine diphosphokinase: folK (RZN69_21295).
9. From the product of step 7: 6-(Hydroxymethyl)-7,8-dihydropterin => Dihydropteroate. 6-(Hydroxymethyl)-7,8-dihydropterin + 4-Aminobenzoate <=> Dihydropteroate + H2O (R03066, EC 2.5.1.15). Catalysed by dihydropteroate synthase: folP (RZN69_21285).
10. From the product of step 8: 6-Hydroxymethyl-7,8-dihydropterin diphosphate => Dihydropteroate. 6-Hydroxymethyl-7,8-dihydropterin diphosphate + 4-Aminobenzoate <=> Diphosphate + Dihydropteroate (R03067, EC 2.5.1.15). Catalysed by dihydropteroate synthase: folP.
11. Dihydropteroate => Dihydrofolate. ATP + Dihydropteroate + L-Glutamate <=> ADP + Orthophosphate + Dihydrofolate (R02237, EC 6.3.2.12, 6.3.2.17). Catalysed by dihydrofolate synthase / folylpolyglutamate synthase: RZN69_05620.
12. Dihydrofolate <=> Tetrahydrofolate. Tetrahydrofolate + NAD+ <=> Dihydrofolate + NADH + H+ (R00936, EC 1.5.1.3). Catalysed by dihydrofolate reductase: RZN69_03345, RZN69_06415. Alternatively: Tetrahydrofolate + NADP+ <=> Dihydrofolate + NADPH + H+ (R00939, EC 1.5.1.3). Catalysed by dihydrofolate reductase: RZN69_03345, RZN69_06415.

## Reaction sequence 2
1. GTP => Formamidopyrimidine nucleoside triphosphate. Reaction R00428 (folE2), as in step 1 of reaction sequence 1.
2. Formamidopyrimidine nucleoside triphosphate => 2,5-Diaminopyrimidine nucleoside triphosphate. Reaction R05046 (folE2), as in step 2 of reaction sequence 1.
3. 2,5-Diaminopyrimidine nucleoside triphosphate => 2,5-Diamino-6-(5'-triphosphoryl-3',4'-trihydroxy-2'-oxopentyl)-amino-4-oxopyrimidine. Reaction R05048 (folE2), as in step 3 of reaction sequence 1.
4. 2,5-Diamino-6-(5'-triphosphoryl-3',4'-trihydroxy-2'-oxopentyl)-amino-4-oxopyrimidine => 7,8-Dihydroneopterin 3'-triphosphate. Reaction R04639 (folE2), as in step 4 of reaction sequence 1.
5. 7,8-Dihydroneopterin 3'-triphosphate => 6-Carboxy-5,6,7,8-tetrahydropterin. 7,8-Dihydroneopterin 3'-triphosphate + H2O <=> 6-Carboxy-5,6,7,8-tetrahydropterin + Acetaldehyde + Triphosphate (R09959, EC 4.1.2.50). Catalysed by 6-pyruvoyltetrahydropterin/6-carboxytetrahydropterin synthase: RZN69_05630.
6. 6-Carboxy-5,6,7,8-tetrahydropterin => 7-Carboxy-7-carbaguanine. 6-Carboxy-5,6,7,8-tetrahydropterin <=> 7-Carboxy-7-carbaguanine + Ammonia (R10002, EC 4.3.99.3). Catalysed by 7-carboxy-7-deazaguanine synthase: RZN69_05625.
7. 7-Carboxy-7-carbaguanine => 7-Cyano-7-carbaguanine. 2 ATP + Ammonia + 7-Carboxy-7-carbaguanine <=> 2 AMP + 2 Diphosphate + 7-Cyano-7-carbaguanine (R09978, EC 6.3.4.20). Catalysed by 7-cyano-7-deazaguanine synthase: queC (RZN69_05635).
8. 7-Cyano-7-carbaguanine => 7-Aminomethyl-7-carbaguanine. 7-Aminomethyl-7-carbaguanine + 2 NADP+ <=> 7-Cyano-7-carbaguanine + 2 NADPH + 2 H+ (R07605, EC 1.7.1.13). Catalysed by 7-cyano-7-deazaguanine reductase: queF (RZN69_07540).

## Reaction sequence 3
1. GTP => (8S)-3',8-Cyclo-7,8-dihydroguanosine 5'-triphosphate. GTP + S-Adenosyl-L-methionine + Reduced acceptor <=> (8S)-3',8-Cyclo-7,8-dihydroguanosine 5'-triphosphate + 5'-Deoxyadenosine + L-Methionine + Acceptor (R09394, EC 4.1.99.22). Catalysed by GTP 3',8-cyclase: moaA (RZN69_07290).
2. (8S)-3',8-Cyclo-7,8-dihydroguanosine 5'-triphosphate => Precursor Z. (8S)-3',8-Cyclo-7,8-dihydroguanosine 5'-triphosphate + H2O <=> Precursor Z + Diphosphate (R11372, EC 4.6.1.17). Catalysed by cyclic pyranopterin monophosphate synthase: moaC (RZN69_07310).
3. Precursor Z => Molybdopterin. Precursor Z + 2 Thiocarboxy-[sulfur-carrier protein] <=> Molybdopterin + 2 Sulfur-carrier protein (R09395, EC 2.8.1.12). Catalysed by molybdopterin synthase catalytic subunit: RZN69_07295.
4. Molybdopterin => Adenylated molybdopterin. ATP + Molybdopterin <=> Diphosphate + Adenylated molybdopterin (R09726, EC 2.7.7.75). Catalysed by molybdopterin adenylyltransferase: mog (RZN69_14730).
5. Adenylated molybdopterin => Molybdoenzyme molybdenum cofactor. Adenylated molybdopterin + Molybdate <=> Molybdoenzyme molybdenum cofactor + AMP + H2O (R09735, EC 2.10.1.1). Catalysed by molybdopterin molybdotransferase: RZN69_07315.

## Further reactions
- GTP => 2,5-Diamino-6-(5-phospho-D-ribosylamino)pyrimidin-4(3H)-one. GTP + 4 H2O <=> Formate + 2,5-Diamino-6-(5-phospho-D-ribosylamino)pyrimidin-4(3H)-one + 2 Orthophosphate (R00425, EC 3.5.4.25). Catalysed by 3,4-dihydroxy 2-butanone 4-phosphate synthase / GTP cyclohydrolase II: ribB (RZN69_06070).
- 7,8-Dihydroneopterin 3'-triphosphate => 6-Pyruvoyltetrahydropterin. 7,8-Dihydroneopterin 3'-triphosphate <=> 6-Pyruvoyltetrahydropterin + Triphosphate (R04286, EC 4.2.3.12). Catalysed by 6-pyruvoyltetrahydropterin/6-carboxytetrahydropterin synthase: RZN69_05630.
- 7,8-Dihydroneopterin => 7,8-Dihydroxanthopterin. 7,8-Dihydroneopterin + Oxygen <=> 7,8-Dihydroxanthopterin + Formate + Glycolaldehyde (R11037, EC 1.13.11.81). Catalysed by 7,8-dihydroneopterin aldolase/epimerase/oxygenase: folB.
- 7,8-Dihydroneopterin <=> 7,8-Dihydromonapterin (R11073, EC 5.1.99.8). Catalysed by 7,8-dihydroneopterin aldolase/epimerase/oxygenase: folB.
- Dihydrofolate <=> Folate. Dihydrofolate + NAD+ <=> Folate + NADH + H+ (R02235, EC 1.5.1.3). Catalysed by dihydrofolate reductase: RZN69_03345, RZN69_06415.
- Folate => Tetrahydrofolate. Tetrahydrofolate + 2 NAD+ <=> Folate + 2 NADH + 2 H+ (R00937, EC 1.5.1.3). Catalysed by dihydrofolate reductase: RZN69_03345, RZN69_06415.
- Tetrahydrofolate <=> THF-L-glutamate. ATP + Tetrahydrofolate + L-Glutamate <=> ADP + Orthophosphate + THF-L-glutamate (R00942, EC 6.3.2.17). Catalysed by dihydrofolate synthase / folylpolyglutamate synthase: RZN69_05620.
- Folate => Tetrahydrofolate. Tetrahydrofolate + 2 NADP+ <=> Folate + 2 NADPH + 2 H+ (R00940, EC 1.5.1.3). Catalysed by dihydrofolate reductase: RZN69_03345, RZN69_06415.
- Dihydrofolate <=> Folate. Dihydrofolate + NADP+ <=> Folate + NADPH + H+ (R02236, EC 1.5.1.3). Catalysed by dihydrofolate reductase: RZN69_03345, RZN69_06415.
- 4a-Hydroxytetrahydrobiopterin => Dihydrobiopterin. 4a-Hydroxytetrahydrobiopterin <=> Dihydrobiopterin + H2O (R04734, EC 4.2.1.96). Catalysed by 4a-hydroxytetrahydrobiopterin dehydratase: RZN69_08065.
- 7,8-Dihydrobiopterin => Tetrahydrobiopterin. Tetrahydrobiopterin + NADP+ <=> 7,8-Dihydrobiopterin + NADPH + H+ (R11765, EC 1.5.1.3). Catalysed by dihydrofolate reductase: RZN69_03345, RZN69_06415.
- Molybdoenzyme molybdenum cofactor => Guanylyl molybdenum cofactor. Molybdoenzyme molybdenum cofactor + GTP <=> Guanylyl molybdenum cofactor + Diphosphate (R11581, EC 2.7.7.77). Catalysed by molybdenum cofactor guanylyltransferase: RZN69_07305.
- Chorismate => 4-Amino-4-deoxychorismate. Chorismate + L-Glutamine <=> 4-Amino-4-deoxychorismate + L-Glutamate (R01716, EC 2.6.1.85). Catalysed by para-aminobenzoate synthetase component I: pabB (RZN69_21275).
- THF-polyglutamate <=> THF-polyglutamate. ATP + THF-polyglutamate(n) + L-Glutamate <=> ADP + Orthophosphate + THF-polyglutamate(n+1) (R04241, EC 6.3.2.17). Catalysed by dihydrofolate synthase / folylpolyglutamate synthase: RZN69_05620.

## Other genes on the map
- RZN69_07885: alkaline phosphatase
- [EC:3.1.3.1]

This pathway is Folate biosynthesis - Rubellicoccus peritrichatus.
KEGG pathway puo00790
Class: Metabolism > Metabolism of cofactors and vitamins

## Modules complete in this genome
- Tetrahydrofolate biosynthesis, GTP => THF (M00126)
- Molybdenum cofactor biosynthesis, GTP => molybdenum cofactor (M00880)
- PreQ1 biosynthesis, GTP => 7-Aminomethyl-7-deazaguanine (M00988)
